# mTOR signaling pathway - Rissa tridactyla (black-legged kittiwake)
KEGG pathway rtd04150
Organism: Rissa tridactyla (black-legged kittiwake) (Eukaryotes > Animals > Birds > other Neoaves)
Derived from the reference map by orthology, which does not show that the pathway is active here.
Class: Environmental Information Processing > Signal transduction

Interactions and regulation (reference wiring, genes placed by orthology):
  Key: -> activation, -| inhibition, => induced expression, =| repressed expression, --- binding, -+- dissociation, ..> indirect effect, -/- lost interaction, ... state change.
  L-Leucine -| SESN2
  SESN2 -| MIOS group (MIOS, SEH1L, WDR24, WDR59, SEC13)
  MIOS group -| DEPDC5/NPRL2/NPRL3
  DEPDC5/NPRL2/NPRL3 -| 128914560 [RRAGA_B]
  128914560 [RRAGA_B] --- RRAGD/RRAGC
  L-Arginine -| CASTOR1
  CASTOR1 -| MIOS group
  CASTOR1 --- CASTOR2
  AMP -> PRKAA2 group (PRKAA2, 128901907 [PRKAA], 128902018 [PRKAA], 128902209 [PRKAA])
  PRKAA2 group -> the complex of TSC1/TSC2 + TBC1D7 (phosphorylation)
  PRKAA2 group -| MTOR (phosphorylation)
  the complex of TSC1/TSC2 + TBC1D7 -| RHEB
  RHEB -> MTOR
  MTOR --- MLST8; TELO2; RPTOR; TTI1
  MTOR -> CLIP1; GRB10; LPIN2/LPIN1/LPIN3; RPS6KB1 (phosphorylation)
  MTOR -| ULK1/ULK2; EIF4EBP1 (phosphorylation)
  TELO2 --- TTI1
  EIF4EBP1 -| EIF4E/EIF4E2/EIF4E1B
  RPS6KB1 -> RPS6 (phosphorylation)
  the complex of STK11 + STRADA/STRADB + CAB39/CAB39L -> PRKAA2 group (phosphorylation)
  SLC38A9 -> LAMTOR1 group (LAMTOR1, LAMTOR2, LAMTOR3, LAMTOR5)
  LAMTOR1 group -> the complex of 128914560 [RRAGA_B] + RRAGD/RRAGC
  the complex of 128914560 [RRAGA_B] + RRAGD/RRAGC -> MTOR
  ATP6V1A group (ATP6V1A, ATP6V1B1, ATP6V1B2, ATP6V1C1, ATP6V1C2, ATP6V1D, ATP6V1E1, ATP6V1G3, ATP6V1G1, ATP6V1H, 128901191 [ATPeV1A]) -> LAMTOR1 group
  FNIP1/FNIP2 --- FLCN
  the complex of FLCN + FNIP1/FNIP2 -> the complex of 128914560 [RRAGA_B] + RRAGD/RRAGC
  SKP2 -| 128914560 [RRAGA_B] (ubiquitination)
  WNT1 group (WNT1, WNT2B, WNT2, WNT3A, WNT3, WNT4, WNT5A, WNT5B, WNT6, WNT7B, WNT7A, WNT8B, WNT8A, WNT9A, WNT9B, WNT10A, WNT11, WNT16, 128904407 [WNT4], 128915135 [WNT11]) -> the complex of FZD1 group (FZD1, FZD7, FZD2, FZD3, FZD4, FZD8, FZD5, FZD6, FZD9, FZD10) + LRP5/LRP6
  the complex of FZD1 group + LRP5/LRP6 -> DVL3/DVL1
  DVL3/DVL1 -| GSK3B
  GSK3B -> the complex of TSC1/TSC2 + TBC1D7 (phosphorylation)
  FZD1 group --- LRP5/LRP6
  128912346 [TNFRSF1A] -> IKBKB
  IKBKB -| the complex of TSC1/TSC2 + TBC1D7 (phosphorylation)
  DDIT4 -> the complex of TSC1/TSC2 + TBC1D7
  DEPTOR/128916686 [DEPTOR] -| MTOR
  PTEN -| Phosphatidylinositol-3,4,5-trisphosphate (phosphorylation)
  Phosphatidylinositol-3,4,5-trisphosphate -> PDPK1
  PDPK1 -> AKT2/AKT3/AKT1 (phosphorylation)
  AKT2/AKT3/AKT1 -> CHUK
  AKT2/AKT3/AKT1 -| the complex of TSC1/TSC2 + TBC1D7 (phosphorylation)
  CHUK -> MTOR (phosphorylation)
  MTOR --- RICTOR/128902029 [RICTOR]
  MTOR -> RHOA; PRKCA/PRKCB/128903859 [PRKCG]; SGK1 (phosphorylation)
  RICTOR/128902029 [RICTOR] --- MAPKAP1; PRR5L/PRR5
  IGF1/INS -> IGF1R/INSR
  IGF1R/INSR -> GRB2; IRS1
  GRB2 -> SOS1/SOS2
  SOS1/SOS2 -> HRAS/KRAS/NRAS
  HRAS/KRAS/NRAS -> BRAF/RAF1
  BRAF/RAF1 -> MAP2K1/MAP2K2 (phosphorylation)
  MAP2K1/MAP2K2 -> MAPK1 (phosphorylation)
  MAPK1 -> RPS6KA3 group (RPS6KA3, RPS6KA2, RPS6KA6, RPS6KA1) (phosphorylation)
  MAPK1 -| the complex of TSC1/TSC2 + TBC1D7 (phosphorylation)
  RPS6KA3 group -| the complex of TSC1/TSC2 + TBC1D7 (phosphorylation)
  IRS1 -> PIK3CB group (PIK3CB, PIK3CA, PIK3CD, PIK3R2, PIK3R1, PIK3R3) (phosphorylation)
  PIK3CB group -> Phosphatidylinositol-3,4,5-trisphosphate
  PIK3CB group -> MTOR (phosphorylation)
  GRB10 -| IGF1R/INSR
  RPS6KB1 -| IRS1 (phosphorylation)

Genes:
  WNT2B (128900435): protein Wnt-2b [K00182]
  WNT2 (128904097): protein Wnt-2 [K00182]
  WNT3A (128905512): protein Wnt-3a [K00312]
  WNT3 (128919236): proto-oncogene Wnt-3 [K00312]
  128904407: protein Wnt-4-like [K00408]
  WNT4 (128918479): protein Wnt-4 [K00408]
  WNT5A (128915855): protein Wnt-5a [K00444]
  WNT5B (128918403): protein Wnt-5b isoform X1 [K00444]
  WNT6 (128913068): protein Wnt-6 [K00445]
  WNT7B (128904299): protein Wnt-7b isoform X1 [K00572]
  WNT7A (128915611): protein Wnt-7a [K00572]
  WNT8B (128911135): protein Wnt-8b [K00714]
  WNT8A (128916196): protein Wnt-8a [K00714]
  PIK3CB (128911358): phosphatidylinositol 4,5-bisphosphate 3-kinase catalytic subunit beta isoform [K00922; EC 2.7.1.153]
  PIK3CA (128911807): phosphatidylinositol 4,5-bisphosphate 3-kinase catalytic subunit alpha isoform isoform X1 [K00922; EC 2.7.1.153]
  PIK3CD (128918276): phosphatidylinositol 4,5-bisphosphate 3-kinase catalytic subunit delta isoform isoform X1 [K00922; EC 2.7.1.153]
  WNT9A (128906141): protein Wnt-9a [K01064]
  WNT9B (128919237): protein Wnt-9b [K01064]
  PTEN (128910773): phosphatidylinositol 3,4,5-trisphosphate 3-phosphatase and dual-specificity protein phosphatase PTEN isoform X1 [K01110; EC 3.1.3.16, 3.1.3.48, 3.1.3.67]
  WNT10A (128913062): LOW QUALITY PROTEIN: protein Wnt-10a [K01357]
  WNT11 (128904424): protein Wnt-11 isoform X1 [K01384]
  128915135: protein Wnt-11b-like isoform X1 [K01384]
  WNT16 (128904539): protein Wnt-16 [K01558]
  ATP6V1H (128905758): V-type proton ATPase subunit H isoform X1 [K02144]
  128901191: LOW QUALITY PROTEIN: V-type proton ATPase catalytic subunit A-like [K02145; EC 7.1.2.2]
  ATP6V1A (128904579): V-type proton ATPase catalytic subunit A [K02145; EC 7.1.2.2]
  ATP6V1B1 (128910569): V-type proton ATPase subunit B, kidney isoform [K02147]
  ATP6V1B2 (128919583): V-type proton ATPase subunit B, brain isoform isoform X1 [K02147]
  ATP6V1C1 (128905261): V-type proton ATPase subunit C 1 [K02148]
  ATP6V1C2 (128907245): V-type proton ATPase subunit C 2 [K02148]
  ATP6V1D (128909117): V-type proton ATPase subunit D isoform X1 [K02149]
  ATP6V1E1 (128904837): V-type proton ATPase subunit E 1 [K02150]
  ATP6V1G3 (128913798): V-type proton ATPase subunit G 3 [K02152]
  ATP6V1G1 (128917411): V-type proton ATPase subunit G 1 [K02152]
  FZD2 (128919378): frizzled-2 [K02235]
  FZD3 (128907037): frizzled-3 isoform X1 [K02329]
  DVL3 (128911279): segment polarity protein dishevelled homolog DVL-3 isoform X1 [K02353]
  DVL1 (128918283): segment polarity protein dishevelled homolog DVL-1 isoform X1 [K02353]
  FZD4 (128918925): frizzled-4 [K02354]
  FZD8 (128906246): frizzled-8 [K02375]
  FZD5 (128913133): frizzled-5 [K02375]
  FZD6 (128905894): frizzled-6 [K02376]
  FZD1 (128906196): frizzled-1 [K02432]
  FZD7 (128913031): frizzled-7 [K02432]
  PIK3R2 (128900619): phosphoinositide-3-kinase regulatory subunit alpha/beta/delta [K02649]
  PIK3R1 (128902186): phosphoinositide-3-kinase regulatory subunit alpha/beta/delta [K02649]
  PIK3R3 (128913752): phosphoinositide-3-kinase regulatory subunit alpha/beta/delta [K02649]
  PRKCA (128917842): protein kinase C alpha type isoform X1 [K02677; EC 2.7.11.13]
  HRAS (128908943): GTPase HRas [K02833]
  FZD9 (128912316): frizzled-9 [K02842]
  FZD10 (128917061): frizzled-10 [K02842]
  RPS6 (128902160): small subunit ribosomal protein S6e [K02991]
  LRP5 (128908245): low density lipoprotein receptor-related protein 5/6 [K03068]
  LRP6 (128908436): low density lipoprotein receptor-related protein 5/6 [K03068]
  GSK3B (128917695): glycogen synthase kinase-3 beta isoform X1 [K03083; EC 2.7.11.26]
  SOS1 (128907988): son of sevenless [K03099]
  SOS2 (128908624): son of sevenless [K03099]
  128912346: tumor necrosis factor receptor superfamily member 1A [K03158]
  WNT1 (128901276): proto-oncogene Wnt-1 [K03209]
  EIF4E (128909920): eukaryotic translation initiation factor 4E isoform X1 [K03259]
  EIF4E2 (128911509): eukaryotic translation initiation factor 4E type 2 isoform X1 [K03259]
  EIF4E1B (128916152): eukaryotic translation initiation factor 4E type 1B isoform X1 [K03259]
  SKP2 (128902479): S-phase kinase-associated protein 2 [K03875]
  GRB2 (128917872): growth factor receptor-bound protein 2 [K04364]
  BRAF (128904588): serine/threonine-protein kinase B-raf isoform X1 [K04365; EC 2.7.11.1]
  RAF1 (128915881): RAF proto-oncogene serine/threonine-protein kinase isoform X1 [K04366; EC 2.7.11.1]
  MAP2K1 (128914576): dual specificity mitogen-activated protein kinase kinase 1 [K04368; EC 2.7.12.2]
  MAP2K2 (128900734): dual specificity mitogen-activated protein kinase kinase 2 [K04369; EC 2.7.12.2]
  LAMTOR3 (128909851): ragulator complex protein LAMTOR3 [K04370]
  MAPK1 (128917291): mitogen-activated protein kinase 1 [K04371; EC 2.7.11.24]
  RPS6KA3 (128903563): ribosomal protein S6 kinase alpha-3 isoform X1 [K04373; EC 2.7.11.1]
  RPS6KA2 (128907734): ribosomal protein S6 kinase alpha-2 isoform X1 [K04373; EC 2.7.11.1]
  RPS6KA6 (128914615): ribosomal protein S6 kinase alpha-6 isoform X1 [K04373; EC 2.7.11.1]
  RPS6KA1 (128918829): ribosomal protein S6 kinase alpha-1 isoform X1 [K04373; EC 2.7.11.1]
  AKT2 (128903863): RAC-beta serine/threonine-protein kinase [K04456; EC 2.7.11.1]
  AKT3 (128906600): RAC-gamma serine/threonine-protein kinase isoform X1 [K04456; EC 2.7.11.1]
  AKT1 (128908904): RAC-alpha serine/threonine-protein kinase isoform X1 [K04456; EC 2.7.11.1]
  CHUK (128911744): inhibitor of nuclear factor kappa-B kinase subunit alpha isoform X1 [K04467; EC 2.7.11.10]
  RHOA (128915830): transforming protein RhoA [K04513]
  INS (128909359): insulin [K04526]
  INSR (128900503): insulin receptor isoform X1 [K04527; EC 2.7.10.1]
  RPS6KB1 (128912373): ribosomal protein S6 kinase beta-1 [K04688; EC 2.7.11.1]
  IGF1R (128915086): insulin-like growth factor 1 receptor isoform X1 [K05087; EC 2.7.10.1]
  IGF1 (128913956): insulin-like growth factor 1 [K05459]
  PDPK1 (128914374): 3-phosphoinositide-dependent protein kinase 1 isoform X1 [K06276; EC 2.7.11.1]
  128901907: 5'-AMP-activated protein kinase catalytic subunit alpha-1-like [K07198; EC 2.7.11.31]
  128902018: 5'-AMP-activated protein kinase catalytic subunit alpha-1-like isoform X1 [K07198; EC 2.7.11.31]
  128902209: 5'-AMP-activated protein kinase catalytic subunit alpha-1 isoform X1 [K07198; EC 2.7.11.31]
  PRKAA2 (128914150): 5'-AMP-activated protein kinase catalytic subunit alpha-2 isoform X1 [K07198; EC 2.7.11.31]
  MTOR (128918270): serine/threonine-protein kinase mTOR isoform X1 [K07203; EC 2.7.11.1]
  RPTOR (128917889): regulatory associated protein of mTOR [K07204]
  EIF4EBP1 (128900076): eukaryotic translation initiation factor 4E-binding protein 1 [K07205]
  TSC1 (128917433): tuberous sclerosis 1 [K07206]
  TSC2 (128913277): tuberin isoform X1 [K07207]
  RHEB (128904972): Ras homolog enriched in brain [K07208]
  IKBKB (128919567): inhibitor of nuclear factor kappa-B kinase subunit beta [K07209; EC 2.7.11.10]
  STK11 (128900501): serine/threonine-protein kinase STK11 [K07298; EC 2.7.11.1]
  KRAS (128914000): GTPase KRas isoform X1 [K07827]
  NRAS (128900210): GTPase NRas isoform X1 [K07828]
  MLST8 (128914078): target of rapamycin complex subunit LST8 [K08266]
  128902029: rapamycin-insensitive companion of mTOR [K08267]
  RICTOR (128902697): rapamycin-insensitive companion of mTOR [K08267]
  ULK2 (128912362): serine/threonine-protein kinase ULK2 isoform X1 [K08269; EC 2.7.11.1]
  DDIT4 (128910898): DNA-damage-inducible transcript 4 [K08270]
  STRADA (128919158): STE20-related kinase adapter protein alpha [K08271]
  CAB39 (128910803): calcium binding protein 39 [K08272]
  CAB39L (128915512): calcium binding protein 39 [K08272]
  FLCN (128913354): folliculin [K09594]
  CLIP1 (128916942): CAP-Gly domain-containing linker protein 1 [K10421]
  TELO2 (128913907): telomere length regulation protein [K11137]
  SGK1 (128906765): serine/threonine-protein kinase Sgk1 isoform X1 [K13302; EC 2.7.11.1]
  SLC7A5 (128908875): solute carrier family 7 (L-type amino acid transporter), member 5 [K13780]
  SEC13 (128915476): protein SEC13 homolog isoform X1 [K14004]
  SEH1L (128905656): nucleoporin SEH1 isoform X1 [K14299]
  SLC38A9 (128902381): solute carrier family 38 (sodium-coupled neutral amino acid transporter), member 9 [K14995]
  LPIN2 (128905338): phosphatidate phosphatase LPIN2 isoform X1 [K15728; EC 3.1.3.4]
  LPIN1 (128906978): phosphatidate phosphatase LPIN1 isoform X1 [K15728; EC 3.1.3.4]
  LPIN3 (128916518): phosphatidate phosphatase LPIN3 [K15728; EC 3.1.3.4]
  IRS1 (128911036): insulin receptor substrate 1 [K16172]
  128914560: Ras-related GTP-binding protein A/B [K16185]
  RRAGD (128907756): Ras-related GTP-binding protein C/D [K16186]
  RRAGC (128918797): Ras-related GTP-binding protein C/D [K16186]
  LAMTOR5 (128900410): ragulator complex protein LAMTOR5 [K16344]
  STRADB (128912707): STE20-related kinase adapter protein beta [K17532]
  PRKCB (128913847): protein kinase C beta type isoform X1 [K19662; EC 2.7.11.13]
  128903859: LOW QUALITY PROTEIN: protein kinase C gamma type-like [K19663; EC 2.7.11.13]
  GRB10 (128904902): growth factor receptor-bound protein 10 [K20064]
  SESN2 (128918979): sestrin 2 [K20394]
  TBC1D7 (128905410): TBC1 domain family member 7 [K20396]
  LAMTOR1 (128900890): ragulator complex protein LAMTOR1 [K20397]
  LAMTOR2 (128901159): ragulator complex protein LAMTOR2 [K20398]
  FNIP1 (128916052): folliculin-interacting protein 1 [K20400]
  FNIP2 (128910048): folliculin-interacting protein 2 [K20401]
  DEPTOR (128905272): DEP domain-containing mTOR-interacting protein [K20402]
  128916686: DEP domain-containing mTOR-interacting protein [K20402]
  TTI1 (128916412): TELO2-interacting protein 1 [K20403]
  DEPDC5 (128916905): SEA/GATOR complex protein SEA1/DEPDC5 [K20404]
  NPRL2 (128915549): nitrogen permease regulator 2 [K20405]
  NPRL3 (128913387): nitrogen permease regulator 3 [K20406]
  MIOS (128904742): SEA/GATOR complex protein SEA4/MIOS [K20407]
  WDR24 (128913449): SEA/GATOR complex protein SEA2/WDR24 [K20408]
  WDR59 (128908278): SEA/GATOR complex protein SEA3/WDR59 [K20409]
  MAPKAP1 (128917344): target of rapamycin complex 2 subunit MAPKAP1/AVO1 [K20410]
  PRR5L (128908454): proline-rich protein 5 [K20411]
  PRR5 (128909914): proline-rich protein 5 [K20411]
  ULK1 (128916859): serine/threonine-protein kinase ULK1 isoform X1 [K21357; EC 2.7.11.1]
  CASTOR1 (128917283): cytosolic arginine sensor for mTORC1 subunit 1 [K23080]
  CASTOR2 (128912243): cytosolic arginine sensor for mTORC1 subunit 2 [K23081]
